Methylglyoxal degradation in Winslowiella iniecta

Class: Secondary metabolite metabolism. Proteins placed by automatic annotation (unreviewed entries).

Sub-pathway: (R)-lactate from methylglyoxal
Step 1 of 2: lactoylglutathione lyase (EC 4.4.1.5). Genes: NG42_07565 (A0A0L7TF62)
  (R)-S-lactoylglutathione = methylglyoxal + glutathione [RHEA:19069]
Step 2 of 2: hydroxyacylglutathione hydrolase (EC 3.1.2.6). Genes: gloB (NG42_12330, A0A0L7T305)
  an S-(2-hydroxyacyl)glutathione + H2O = a 2-hydroxy carboxylate + glutathione + H(+) [RHEA:21864]
